# beta-Lactam resistance - Maribacter litopenaei
KEGG pathway mlio01501
Organism: Maribacter litopenaei (Prokaryotes > Bacteria > Bacteroidota > Maribacter)
Projected from a reference pathway through KEGG orthologs, so not all of it need apply to this organism.
Only part of this genome's gene assignments is listed here.
Class: Human Diseases > Drug resistance: antimicrobial

## Interactions and regulation (reference wiring, genes placed by orthology)
Key: -> activation, -| inhibition, => induced expression, =| repressed expression, --- binding, -+- dissociation, ..> indirect effect, -/- lost interaction, ... state change.
beta-Lactam antibiotics -| the complex of NYZ99_14425 [acrA] + NYZ99_16790 [tolC]

## Genes
NYZ99_06815: glycoside hydrolase family 3 protein [K01207; EC 3.2.1.52]
NYZ99_14425: efflux RND transporter periplasmic adaptor subunit [K03585]
NYZ99_16790: TolC family protein [K12340]
